One subsystem of EMBL GEMs Cellulomonas marina CGMCC 4 6945, a genome-scale metabolic model of Cellulomonas marina CGMCC 4 6945: 96 reactions and 63 genes.
The model file names no subsystems; reactions are grouped by the subsystem or pathway that their identifiers have in BiGG, VMH, KEGG or MetaCyc, so a group may be only a fragment of its pathway.

1. Adenylate kinase, EC 2.7.4.3
   AMP + ATP ⇌ 2 ADP  (cytosol)
   Genes: WP_090031950.1

2. Adentylate kinase (GTP), EC 2.7.4.4
   AMP + GTP ⇌ ADP + GDP  (cytosol)
   Genes: WP_090031950.1

3. Adenylate cyclase, EC 4.6.1.1
   ATP → CAMP + Diphosphate  (cytosol)
   Genes: WP_090034293.1

4. 3',5'-cyclic-nucleotide phosphodiesterase, EC 3.1.4.53
   CAMP + H2O → AMP + H+  (cytosol)
   Genes: WP_090031555.1 or WP_090034190.1

5. Ap4A synthetase, EC 2.7.7
   2 ATP + H+ → P1,P4-Bis(5'-adenosyl) tetraphosphate + Diphosphate  (cytosol)
   Genes: WP_090031077.1

6. Ap4A hydrolase, EC 3.6.1.41
   P1,P4-Bis(5'-adenosyl) tetraphosphate + H2O → 2 ADP + 2 H+  (cytosol)
   Genes: WP_090031196.1

7. ATP amine hydrolysis (spontaneous), EC 3.5.4.18
   ATP + H+ + H2O → ITP + Ammonium  (cytosol)
   Genes: none (spontaneous)

8. Adentylate kinase (ITP)
   AMP + ITP ⇌ ADP + IDP  (cytosol)
   Genes: WP_090031950.1

9. Nucleoside-triphosphatase (ITP), EC 3.6.1.5
   H2O + ITP → H+ + IDP + Phosphate  (cytosol)
   Genes: WP_090029764.1 or WP_090033175.1

10. Nucleoside triphosphate pyrophosphorylase (itp), EC 3.6.1.8
   H2O + ITP → H+ + IMP + Diphosphate  (cytosol)
   Genes: WP_090030406.1 or WP_090031677.1

11. Cytosine deaminase, EC 3.5.4.1
   Cytosine + H+ + H2O → Ammonium + Uracil  (cytosol)
   Genes: WP_090029947.1 or WP_090034224.1

12. Deoxyuridine phosphorylase, EC 2.4.2.4
   Deoxyuridine + Phosphate ⇌ 2-Deoxy-D-ribose 1-phosphate + Uracil  (cytosol)

13. Purine-nucleoside phosphorylase (Deoxyadenosine), EC 2.4.2.1
   Deoxyadenosine + Phosphate ⇌ 2-Deoxy-D-ribose 1-phosphate + Adenine  (cytosol)
   Genes: WP_090033585.1

14. Purine-nucleoside phosphorylase (Deoxyguanosine), EC 2.4.2.4
   Deoxyguanosine + Phosphate ⇌ 2-Deoxy-D-ribose 1-phosphate + Guanine  (cytosol)
   Genes: WP_090033585.1

15. Purine-nucleoside phosphorylase (Deoxyinosine), EC 2.4.2.4
   Deoxyinosine + Phosphate ⇌ 2-Deoxy-D-ribose 1-phosphate + Hypoxanthine  (cytosol)
   Genes: WP_090033585.1

16. Thymidine phosphorylase, EC 2.4.2.4
   Phosphate + Thymidine ⇌ 2-Deoxy-D-ribose 1-phosphate + Thymine  (cytosol)
   Genes: WP_090033578.1

17. Hypoxanthine dehydrogenase, EC 1.17.1.4
   H2O + Hypoxanthine + NAD+ → H+ + NADH + Xanthine  (cytosol)
   Genes: WP_090034450.1

18. Purine-nucleoside phosphorylase (Xanthosine), EC 2.4.2.1
   Phosphate + Xanthosine ⇌ Alpha-D-Ribose 1-phosphate + Xanthine  (cytosol)
   Genes: WP_090033585.1

19. Purine-nucleoside phosphorylase (Adenosine), EC 2.4.2.1
   Adenosine + Phosphate ⇌ Adenine + Alpha-D-Ribose 1-phosphate  (cytosol)
   Genes: WP_090033585.1

20. Adenine phosphoribosyltransferase, EC 2.4.2.8
   Adenine + 5-Phospho-alpha-D-ribose 1-diphosphate → AMP + Diphosphate  (cytosol)
   Genes: WP_090030869.1

21. Purine-nucleoside phosphorylase (Guanosine), EC 2.4.2.15
   Guanosine + Phosphate ⇌ Guanine + Alpha-D-Ribose 1-phosphate  (cytosol)
   Genes: WP_090033585.1

22. Guanine deaminase, EC 3.5.4.3
   Guanine + H+ + H2O → Ammonium + Xanthine  (cytosol)
   Genes: WP_090034419.1

23. Xanthine phosphoribosyltransferase, EC 2.4.2.8
   5-Phospho-alpha-D-ribose 1-diphosphate + Xanthine → Diphosphate + Xanthosine 5'-phosphate  (cytosol)
   Genes: WP_090030463.1

24. 5'-nucleotidase (XMP), EC 3.1.3.5
   H2O + Xanthosine 5'-phosphate → Phosphate + Xanthosine  (cytosol)
   Genes: WP_090034393.1

25. Guanine phosphoribosyltransferase, EC 2.4.2.8
   Guanine + 5-Phospho-alpha-D-ribose 1-diphosphate → GMP + Diphosphate  (cytosol)
   Genes: WP_090030463.1 or WP_090030869.1 or WP_090031086.1

26. Guanylate kinase (GMP:ATP), EC 2.7.4.8
   ATP + GMP ⇌ ADP + GDP  (cytosol)
   Genes: WP_090030996.1

27. 5'-nucleotidase (GMP), EC 3.1.3.5
   GMP + H2O → Guanosine + Phosphate  (cytosol)
   Genes: WP_090034393.1

28. Purine-nucleoside phosphorylase (Inosine), EC 2.4.2.15
   Inosine + Phosphate ⇌ Hypoxanthine + Alpha-D-Ribose 1-phosphate  (cytosol)
   Genes: WP_090033585.1

29. Hypoxanthine phosphoribosyltransferase (Hypoxanthine), EC 2.4.2.8
   Hypoxanthine + 5-Phospho-alpha-D-ribose 1-diphosphate → IMP + Diphosphate  (cytosol)
   Genes: WP_090030463.1 or WP_090031086.1

30. Uracil phosphoribosyltransferase, EC 2.4.2.9
   5-Phospho-alpha-D-ribose 1-diphosphate + Uracil → Diphosphate + UMP  (cytosol)
   Genes: WP_090030903.1 or WP_090034145.1

31. 5'-nucleotidase (UMP), EC 3.1.3.5
   H2O + UMP → Phosphate + Uridine  (cytosol)
   Genes: WP_090032978.1 or WP_090034393.1

32. Uridine kinase  ATPUridine, EC 2.7.1.48
   ATP + Uridine → ADP + H+ + UMP  (cytosol)
   Genes: WP_090032389.1

33. UMP kinase, EC 2.7.4.4
   ATP + UMP ⇌ ADP + UDP  (cytosol)
   Genes: WP_090030483.1 or WP_090033916.1

34. Uridine kinase (GTP:Uridine), EC 2.7.1.48
   GTP + Uridine → GDP + H+ + UMP  (cytosol)
   Genes: WP_090032389.1

35. Cytidylate kinase (CMP), EC 2.7.4.25
   ATP + CMP ⇌ ADP + CDP  (cytosol)
   Genes: WP_090033916.1

36. Nucleoside-diphosphate kinase (ATP:CDP), EC 2.7.4.6
   ATP + CDP ⇌ ADP + CTP  (cytosol)
   Genes: WP_090030098.1

37. Nucleoside-triphosphatase (CTP), EC 3.6.1.5
   CTP + H2O → CDP + H+ + Phosphate  (cytosol)
   Genes: WP_090029764.1 or WP_090033175.1

38. Ribonucleoside-diphosphate reductase (CDP), EC 1.17.4.1
   CDP + Reduced thioredoxin → DCDP + H2O + Oxidized thioredoxin  (cytosol)
   Genes: WP_090029900.1 or (WP_090034139.1 and WP_090034222.1)

39. Cytidylate kinase (dCMP), EC 2.7.4.25
   ATP + DCMP ⇌ ADP + DCDP  (cytosol)
   Genes: WP_090033916.1

40. Nucleoside-diphosphate kinase (ATP:dCDP), EC 2.7.4.6
   ATP + DCDP ⇌ ADP + DCTP  (cytosol)
   Genes: WP_090030098.1

41. DCTP deaminase, EC 3.5.4.13
   DCTP + H+ + H2O → DUTP + Ammonium  (cytosol)
   Genes: WP_090032564.1

42. DUTP diphosphatase, EC 3.6.1.23
   DUTP + H2O → DUMP + H+ + Diphosphate  (cytosol)
   Genes: WP_090030957.1 or WP_090034217.1

43. 5'-nucleotidase (dUMP), EC 3.1.3.89
   DUMP + H2O → Deoxyuridine + Phosphate  (cytosol)
   Genes: WP_090032978.1 or WP_090034393.1

44. Deoxyuridine kinase (ATP:Deoxyuridine), EC 2.7.1.21
   ATP + Deoxyuridine → ADP + DUMP + H+  (cytosol)
   Genes: WP_090030745.1

45. Thymidylate synthase, EC 2.1.1.45
   DUMP + 5,10-Methylenetetrahydrofolate → 7,8-Dihydrofolate + DTMP  (cytosol)
   Genes: WP_090030201.1

46. DTMP kinase, EC 2.7.4.9
   ATP + DTMP ⇌ ADP + DTDP  (cytosol)
   Genes: WP_090031127.1

47. Nucleoside-diphosphate kinase (ATP:dTDP), EC 2.7.4.6
   ATP + DTDP ⇌ ADP + DTTP  (cytosol)
   Genes: WP_090030098.1

48. Nucleoside triphosphate pyrophosphorylase (dttp), EC 3.6.1.19
   DTTP + H2O → DTMP + H+ + Diphosphate  (cytosol)
   Genes: WP_090031677.1

49. 5'-nucleotidase (dTMP), EC 3.1.3.89
   DTMP + H2O → Phosphate + Thymidine  (cytosol)
   Genes: WP_090032978.1 or WP_090034393.1

50. Thymidine kinase (ATP:thymidine), EC 2.7.1.21
   ATP + Thymidine → ADP + DTMP + H+  (cytosol)
   Genes: WP_090030745.1

51. Uridylate kinase (dUMP), EC 2.7.4.9
   ATP + DUMP ⇌ ADP + DUDP  (cytosol)
   Genes: WP_090031127.1

52. Nucleoside-diphosphate kinase (ATP:dUDP), EC 2.7.4.6
   ATP + DUDP ⇌ ADP + DUTP  (cytosol)
   Genes: WP_090030098.1

53. Nucleoside triphosphate pyrophosphorylase (dctp), EC 3.6.1.65
   DCTP + H2O → DCMP + H+ + Diphosphate  (cytosol)
   Genes: WP_090031677.1 or WP_090031719.1 or WP_090033669.1

54. 5'-nucleotidase (dCMP), EC 3.1.3.89
   DCMP + H2O → Deoxycytidine + Phosphate  (cytosol)
   Genes: WP_090034393.1

55. Deoxycytidine deaminase, EC 3.5.4.5
   Deoxycytidine + H+ + H2O → Deoxyuridine + Ammonium  (cytosol)

56. Nucleoside triphosphate pyrophosphorylase (ctp), EC 3.6.1.8
   CTP + H2O → CMP + H+ + Diphosphate  (cytosol)
   Genes: WP_090031677.1 or WP_090031719.1 or WP_090033669.1

57. Ribonucleoside triphosphate reductase  CTP, EC 1.17.4.2
   CTP + Reduced thioredoxin → DCTP + H2O + Oxidized thioredoxin  (cytosol)
   Genes: WP_090031761.1

58. Ribonucleoside-triphosphate reductase (CTP) (flavodoxin)
   CTP + Flavodoxin (reduced) - obsolete → DCTP + H2O + Flavodoxin (oxidized) - obsolete  (cytosol)

59. Diguanylate cyclase
   2 GTP → 2 Diphosphate + Cyclic diguanosine monophosphate  (cytosol)
   Genes: WP_090031109.1 or WP_090031191.1 or WP_090031661.1 or WP_090031710.1 or WP_090032168.1 or WP_090032330.1 or WP_090032363.1 or WP_090032677.1 or WP_090032679.1 or WP_090032715.1 or WP_090032939.1 or WP_090032953.1 or WP_090033294.1 or WP_090033377.1

60. GTP diphosphohydrolase, EC 3.6.1.5
   GTP + 2 H2O → GMP + 2 H+ + 2 Phosphate  (cytosol)
   Genes: WP_090030870.1

61. GTP amine hydrolysis (spontaneous)
   GTP + H+ + H2O → Ammonium + XTP  (cytosol)
   Genes: none (spontaneous)

62. Nucleoside triphosphate pyrophosphorylase (xtp), EC 3.6.1.66
   H2O + XTP → H+ + Diphosphate + Xanthosine 5'-phosphate  (cytosol)
   Genes: WP_090030406.1

63. Guanylate cyclase, EC 4.6.1.2
   GTP → 3',5'-Cyclic GMP + Diphosphate  (cytosol)
   Genes: WP_090034293.1

64. 3',5'-cyclic-nucleotide phosphodiesterase, EC 3.1.4.35
   3',5'-Cyclic GMP + H2O → GMP + H+  (cytosol)
   Genes: WP_090031555.1

65. Linear diguanylate phosphodiesterase
   H2O + 5-Phosphoguanylyl(3->5)guanosine → 2 GMP + H+  (cytosol)

66. Nucleoside-diphosphate kinase (ATP:GDP), EC 2.7.4.6
   ATP + GDP ⇌ ADP + GTP  (cytosol)
   Genes: WP_090030098.1

67. Nucleoside-diphosphate kinase (ATP:UDP), EC 2.7.4.6
   ATP + UDP ⇌ ADP + UTP  (cytosol)
   Genes: WP_090030098.1

68. Nucleoside triphosphate pyrophosphorylase (utp), EC 3.6.1.8
   H2O + UTP → H+ + Diphosphate + UMP  (cytosol)
   Genes: WP_090031677.1

69. Ribonucleoside triphosphate reductase  UTP, EC 1.17.4.2
   Reduced thioredoxin + UTP → DUTP + H2O + Oxidized thioredoxin  (cytosol)
   Genes: WP_090031761.1

70. Nicotinate-nucleotide adenylyltransferase, EC 2.7.7.18
   ATP + H+ + Nicotinate D-ribonucleotide ⇌ Deamino-NAD+ + Diphosphate  (cytosol)
   Genes: WP_090032884.1

71. 5'-nucleotidase (UMP), EC 3.1.3.5
   H2O + UMP → Phosphate + Uridine  (periplasm)
   Genes: WP_090030322.1

72. 5'-nucleotidase (CMP), EC 3.1.3.91
   CMP + H2O → Cytidine + Phosphate  (cytosol)
   Genes: WP_090034393.1

73. Cytidine deaminase, EC 3.5.4.5
   Cytidine + H+ + H2O → Ammonium + Uridine  (cytosol)
   Genes: WP_090033668.1

74. ATP:cytidine 5'-phosphotransferase, EC 2.7.1.48
   ATP + Cytidine → ADP + CMP + H+  (cytosol)
   Genes: WP_090032389.1

75. Cytidine kinase (GTP), EC 2.7.1.48
   Cytidine + GTP → CMP + GDP + H+  (cytosol)
   Genes: WP_090032389.1

76. 5'-nucleotidase (AMP), EC 3.1.3.5
   AMP + H2O → Adenosine + Phosphate  (cytosol)
   Genes: WP_090034393.1

77. Adenosine deaminase, EC 3.5.4.4
   Adenosine + H+ + H2O → Inosine + Ammonium  (cytosol)
   Genes: WP_090031867.1 or WP_090033580.1

78. Nucleoside-triphosphatase (GTP), EC 3.6.5.6
   GTP + H2O → GDP + H+ + Phosphate  (cytosol)
   Genes: WP_090029764.1 or WP_090033175.1

79. Nucleoside triphosphate pyrophosphorylase (gtp), EC 3.6.1.8
   GTP + H2O → GMP + H+ + Diphosphate  (cytosol)
   Genes: WP_090031677.1 or WP_090032705.1

80. Nucleoside triphosphate pyrophosphorylase (atp), EC 3.6.1.8
   ATP + H2O → AMP + H+ + Diphosphate  (cytosol)
   Genes: WP_090031677.1

81. Nucleoside triphosphate tripolyhydrolase
   GTP + H2O → Guanosine + Inorganic triphosphate  (cytosol)
   Genes: WP_090030941.1

82. Ribonucleoside-diphosphate reductase (ADP), EC 1.17.4.1
   ADP + Reduced thioredoxin → DADP + H2O + Oxidized thioredoxin  (cytosol)
   Genes: WP_090029900.1

83. Deoxyadenylate kinase, EC 2.7.4.3
   ATP + DAMP ⇌ ADP + DADP  (cytosol)
   Genes: WP_090031950.1 or WP_090032776.1

84. Nucleoside-diphosphate kinase (ATP:dADP), EC 2.7.4.6
   ATP + DADP ⇌ ADP + DATP  (cytosol)
   Genes: WP_090030098.1

85. Nucleoside triphosphate pyrophosphorylase (datp), EC 3.6.1.19
   DATP + H2O → DAMP + H+ + Diphosphate  (cytosol)
   Genes: WP_090031677.1

86. 5'-nucleotidase (dAMP), EC 3.1.3.89
   DAMP + H2O → Deoxyadenosine + Phosphate  (cytosol)
   Genes: WP_090034393.1

87. Deoxyadenosine deaminase, EC 3.5.4.4
   Deoxyadenosine + H+ + H2O → Deoxyinosine + Ammonium  (cytosol)
   Genes: WP_090031867.1

88. Ribonucleoside-diphosphate reductase (GDP), EC 1.17.4.1
   GDP + Reduced thioredoxin → DGDP + H2O + Oxidized thioredoxin  (cytosol)
   Genes: WP_090029900.1 or (WP_090034139.1 and WP_090034222.1)

89. Deoxyguanylate kinase (dGMP:ATP), EC 2.7.4.8
   ATP + DGMP ⇌ ADP + DGDP  (cytosol)
   Genes: WP_090030996.1

90. Nucleoside-diphosphate kinase (ATP:dGDP), EC 2.7.4.6
   ATP + DGDP ⇌ ADP + DGTP  (cytosol)
   Genes: WP_090030098.1

91. Nucleoside triphosphate pyrophosphorylase (dgtp), EC 3.6.1.19
   DGTP + H2O → DGMP + H+ + Diphosphate  (cytosol)
   Genes: WP_090031677.1 or WP_090032705.1

92. 5'-nucleotidase (dGMP), EC 3.1.3.89
   DGMP + H2O → Deoxyguanosine + Phosphate  (cytosol)
   Genes: WP_090034393.1

93. Nucleoside triphosphate tripolyhydrolase, EC 3.1.5.1
   DGTP + H2O → Deoxyguanosine + Inorganic triphosphate  (cytosol)
   Genes: WP_090030941.1

94. Ribonucleoside-diphosphate reductase (UDP), EC 1.17.4.1
   Reduced thioredoxin + UDP → DUDP + H2O + Oxidized thioredoxin  (cytosol)
   Genes: WP_090029900.1

95. Ribonucleoside triphosphate reductase  ATP, EC 1.17.4.2
   ATP + Reduced thioredoxin → DATP + H2O + Oxidized thioredoxin  (cytosol)
   Genes: WP_090031761.1

96. Ribonucleoside triphosphate reductase  GTP, EC 1.17.4.2
   GTP + Reduced thioredoxin → DGTP + H2O + Oxidized thioredoxin  (cytosol)
   Genes: WP_090031761.1

Genes: WP_090031867.1, WP_090033580.1, WP_090031950.1, WP_090034293.1, WP_090030869.1, WP_090031196.1, WP_090031077.1, WP_090029947.1, WP_090034224.1, WP_090033668.1, WP_090032389.1, WP_090033916.1, WP_090032776.1, WP_090032564.1, WP_090030996.1, WP_090031109.1, WP_090031191.1, WP_090031661.1, WP_090031710.1, WP_090032168.1, WP_090032330.1, WP_090032363.1, WP_090032677.1, WP_090032679.1, WP_090032715.1, WP_090032939.1, WP_090032953.1, WP_090033294.1, WP_090033377.1, WP_090031127.1, WP_090030745.1, WP_090030957.1, WP_090034217.1, WP_090030870.1, WP_090034419.1, WP_090030463.1, WP_090031086.1, WP_090034450.1, WP_090030098.1, WP_090032884.1, WP_090032978.1, WP_090034393.1, WP_090030322.1, WP_090029764.1, WP_090033175.1, WP_090031677.1, WP_090032705.1, WP_090030406.1, WP_090031719.1, WP_090033669.1, WP_090030941.1, WP_090031555.1, WP_090034190.1, WP_090033585.1, WP_090029900.1, WP_090034139.1, WP_090034222.1, WP_090031761.1, WP_090033578.1, WP_090030201.1, WP_090030483.1, WP_090030903.1, WP_090034145.1

Subsystem: Nucleotide Salvage Pathway